A KEGG organism pathway
Organism: Peribacillus simplex (Prokaryotes > Bacteria > Bacilli > Peribacillus)
Genes are placed on KEGG's reference pathway by orthology. The organism may not use every step.

Reaction sequence 1:
Step 1: D-Glyceraldehyde 3-phosphate + Pyruvate <=> 1-Deoxy-D-xylulose 5-phosphate. Pyruvate + D-Glyceraldehyde 3-phosphate <=> 1-Deoxy-D-xylulose 5-phosphate + CO2 (R05636, EC 2.2.1.7). Catalysed by 1-deoxy-D-xylulose-5-phosphate synthase: UP17_16070.
Step 2: 1-Deoxy-D-xylulose 5-phosphate => 2-C-Methyl-D-erythritol 4-phosphate. 2-C-Methyl-D-erythritol 4-phosphate + NADP+ <=> 1-Deoxy-D-xylulose 5-phosphate + NADPH + H+ (R05688, EC 1.1.1.267). Catalysed by 1-deoxy-D-xylulose-5-phosphate reductoisomerase: UP17_07955.
Step 3: 2-C-Methyl-D-erythritol 4-phosphate => 4-(Cytidine 5'-diphospho)-2-C-methyl-D-erythritol. 2-C-Methyl-D-erythritol 4-phosphate + CTP <=> 4-(Cytidine 5'-diphospho)-2-C-methyl-D-erythritol + Diphosphate (R05633, EC 2.7.7.60). Catalysed by 2-C-methyl-D-erythritol 4-phosphate cytidylyltransferase: UP17_00565.
Step 4: 4-(Cytidine 5'-diphospho)-2-C-methyl-D-erythritol => 2-Phospho-4-(cytidine 5'-diphospho)-2-C-methyl-D-erythritol. 4-(Cytidine 5'-diphospho)-2-C-methyl-D-erythritol + ATP <=> 2-Phospho-4-(cytidine 5'-diphospho)-2-C-methyl-D-erythritol + ADP (R05634, EC 2.7.1.148). Catalysed by 4-diphosphocytidyl-2-C-methyl-D-erythritol kinase: ipk (UP17_00270).
Step 5: 2-Phospho-4-(cytidine 5'-diphospho)-2-C-methyl-D-erythritol => 2-C-Methyl-D-erythritol 2,4-cyclodiphosphate. 2-Phospho-4-(cytidine 5'-diphospho)-2-C-methyl-D-erythritol <=> 2-C-Methyl-D-erythritol 2,4-cyclodiphosphate + CMP (R05637, EC 4.6.1.12). Catalysed by 2-C-methyl-D-erythritol 2,4-cyclodiphosphate synthase: UP17_00570.
Step 6: 2-C-Methyl-D-erythritol 2,4-cyclodiphosphate => 1-Hydroxy-2-methyl-2-butenyl 4-diphosphate. 2-C-Methyl-D-erythritol 2,4-cyclodiphosphate + 2 Reduced ferredoxin <=> 1-Hydroxy-2-methyl-2-butenyl 4-diphosphate + H2O + 2 Oxidized ferredoxin (R08689, EC 1.17.7.1). Catalysed by (E)-4-hydroxy-3-methylbut-2-enyl-diphosphate synthase: UP17_16560. Alternatively: 1-Hydroxy-2-methyl-2-butenyl 4-diphosphate + H2O + Oxidized flavodoxin <=> 2-C-Methyl-D-erythritol 2,4-cyclodiphosphate + Reduced flavodoxin (R10859, EC 1.17.7.3). Catalysed by (E)-4-hydroxy-3-methylbut-2-enyl-diphosphate synthase: UP17_16560.
Step 7: 1-Hydroxy-2-methyl-2-butenyl 4-diphosphate => Isopentenyl diphosphate. 1-Hydroxy-2-methyl-2-butenyl 4-diphosphate + 2 Reduced ferredoxin + 2 H+ <=> Isopentenyl diphosphate + 2 Oxidized ferredoxin + H2O (R05884, EC 1.17.7.4). Catalysed by 4-hydroxy-3-methylbut-2-en-1-yl diphosphate reductase: UP17_16610.
Step 8: Isopentenyl diphosphate <=> Dimethylallyl diphosphate (R01123, EC 5.3.3.2). Catalysed by isopentenyl-diphosphate Delta-isomerase: UP17_15490.

Reaction sequence 2:
Step 1: Dimethylallyl diphosphate + Isopentenyl diphosphate => Geranyl diphosphate. Dimethylallyl diphosphate + Isopentenyl diphosphate <=> Diphosphate + Geranyl diphosphate (R01658, EC 2.5.1.1). Catalysed by geranylgeranyl diphosphate synthase, type II: UP17_16075.
Step 2: Geranyl diphosphate + Isopentenyl diphosphate => trans,trans-Farnesyl diphosphate. Geranyl diphosphate + Isopentenyl diphosphate <=> Diphosphate + trans,trans-Farnesyl diphosphate (R02003, EC 2.5.1.10). Catalysed by geranylgeranyl diphosphate synthase, type II: UP17_16075.
Step 3: trans,trans-Farnesyl diphosphate + Isopentenyl diphosphate => Geranylgeranyl diphosphate. trans,trans-Farnesyl diphosphate + Isopentenyl diphosphate <=> Diphosphate + Geranylgeranyl diphosphate (R02061, EC 2.5.1.29). Catalysed by geranylgeranyl diphosphate synthase, type II: UP17_16075.

Further reactions:
* Acetyl-CoA <=> Acetoacetyl-CoA. 2 Acetyl-CoA <=> CoA + Acetoacetyl-CoA (R00238, EC 2.3.1.9). Catalysed by acetyl-CoA C-acetyltransferase: UP17_19640, UP17_19735, UP17_24335, UP17_11305.
* 1-Hydroxy-2-methyl-2-butenyl 4-diphosphate => Dimethylallyl diphosphate. Dimethylallyl diphosphate + 2 Oxidized ferredoxin + H2O <=> 1-Hydroxy-2-methyl-2-butenyl 4-diphosphate + 2 Reduced ferredoxin + 2 H+ (R08210, EC 1.17.7.4). Catalysed by 4-hydroxy-3-methylbut-2-en-1-yl diphosphate reductase: UP17_16610.
* trans,trans-Farnesyl diphosphate => di-trans,poly-cis-Undecaprenyl diphosphate. trans,trans-Farnesyl diphosphate + 8 Isopentenyl diphosphate <=> di-trans,poly-cis-Undecaprenyl diphosphate + 8 Diphosphate (R06447, EC 2.5.1.31). Catalysed by undecaprenyl diphosphate synthase: UP17_07945.
* trans,trans-Farnesyl diphosphate => all-trans-Heptaprenyl diphosphate. trans,trans-Farnesyl diphosphate + 4 Isopentenyl diphosphate <=> all-trans-Heptaprenyl diphosphate + 4 Diphosphate (R09247, EC 2.5.1.30). Catalysed by heptaprenyl diphosphate synthase component 2: UP17_15400.

The pathway described above: Terpenoid backbone biosynthesis - Peribacillus simplex
KEGG pathway bsj00900
Class: Metabolism > Metabolism of terpenoids and polyketides

Modules complete in this genome:
* C10-C20 isoprenoid biosynthesis, bacteria (M00364)
* C5 isoprenoid biosynthesis, non-mevalonate pathway (M00096)
